Pathway: Phenylalanine metabolism - Candidatus Micrarchaeum sp. A_DKE
KEGG pathway miy00360
Organism: Candidatus Micrarchaeum sp. A_DKE (Prokaryotes > Archaea > Microcaldota > Micrarchaeum)
Projected from a reference pathway through KEGG orthologs, so not all of it need apply to this organism.
Only part of this genome's gene assignments is listed here.
Class: Metabolism > Amino acid metabolism

Reactions:
- (3S)-3-Hydroxyadipyl-CoA => 3-Oxoadipyl-CoA. (3S)-3-Hydroxyadipyl-CoA + NAD+ <=> 3-Oxoadipyl-CoA + NADH + H+ (R06941, EC 1.1.1.157). Catalysed by 3-hydroxybutyryl-CoA dehydrogenase: Micr_00346.
- Phenylpyruvate <=> L-Phenylalanine. L-Phenylalanine + 2-Oxoglutarate <=> Phenylpyruvate + L-Glutamate (R00694, EC 2.6.1.9). Catalysed by histidinol-phosphate aminotransferase: Micr_00537.
